A KEGG organism pathway
Organism: Catenovulum adriaticum (Prokaryotes > Bacteria > other Gammaproteobacteria > Catenovulum)
Projected from a reference pathway through KEGG orthologs, so not all of it need apply to this organism.

Reaction sequence 1 (genes listed for only part of it)
(1) L-Aspartate => 4-Phospho-L-aspartate. ATP + L-Aspartate <=> ADP + 4-Phospho-L-aspartate (R00480, EC 2.7.2.4). Catalysed by aspartate kinase: OLW01_11980, lysC (OLW01_09720); bifunctional aspartokinase / homoserine dehydrogenase 1: thrA (OLW01_04525).
(2) 4-Phospho-L-aspartate => L-Aspartate 4-semialdehyde. L-Aspartate 4-semialdehyde + Orthophosphate + NADP+ <=> 4-Phospho-L-aspartate + NADPH + H+ (R02291, EC 1.2.1.11). Catalysed by aspartate-semialdehyde dehydrogenase: asd (OLW01_09690).
(3) L-Aspartate 4-semialdehyde <=> L-Homoserine. L-Homoserine + NAD+ <=> L-Aspartate 4-semialdehyde + NADH + H+ (R01773, EC 1.1.1.3). Catalysed by bifunctional aspartokinase / homoserine dehydrogenase 1: thrA. Alternatively: L-Homoserine + NADP+ <=> L-Aspartate 4-semialdehyde + NADPH + H+ (R01775, EC 1.1.1.3). Catalysed by bifunctional aspartokinase / homoserine dehydrogenase 1: thrA.
(4) L-Homoserine <=> O-Succinyl-L-homoserine. Succinyl-CoA + L-Homoserine <=> CoA + O-Succinyl-L-homoserine (R01777, EC 2.3.1.46). Catalysed by homoserine O-succinyltransferase/O-acetyltransferase: metA (OLW01_06075).
(5) O-Succinyl-L-homoserine => L-Cystathionine. O-Succinyl-L-homoserine + L-Cysteine <=> L-Cystathionine + Succinate (R03260, EC 2.5.1.48). Catalysed by cystathionine gamma-synthase: metB (OLW01_12980).
(6) From the product of step 3: L-Homoserine => O-Phospho-L-homoserine. ATP + L-Homoserine <=> ADP + O-Phospho-L-homoserine (R01771, EC 2.7.1.39). Catalysed by homoserine kinase: thrB (OLW01_04530).
(7) O-Phospho-L-homoserine => L-Cystathionine. Reaction R13363. No gene is listed for this step.
(8) L-Cystathionine => L-Homocysteine. L-Cystathionine + H2O <=> L-Homocysteine + Ammonia + Pyruvate (R01286, EC 4.4.1.13). Catalysed by cysteine-S-conjugate beta-lyase: OLW01_09195.
(9) L-Homocysteine => L-Methionine. 5-Methyltetrahydrofolate + L-Homocysteine <=> Tetrahydrofolate + L-Methionine (R00946, EC 2.1.1.13). Catalysed by 5-methyltetrahydrofolate--homocysteine methyltransferase: metH (OLW01_06080). Alternatively: 5-Methyltetrahydropteroyltri-L-glutamate + L-Homocysteine <=> Tetrahydropteroyltri-L-glutamate + L-Methionine (R04405, EC 2.1.1.14). Catalysed by 5-methyltetrahydropteroyltriglutamate--homocysteine methyltransferase: OLW01_03555.

Reaction sequence 2
(1) L-Serine <=> O-Acetyl-L-serine. L-Serine + Acetyl-CoA <=> O-Acetyl-L-serine + CoA (R00586, EC 2.3.1.30). Catalysed by serine O-acetyltransferase: cysE (OLW01_00675), cysE (OLW01_09425).
(2) O-Acetyl-L-serine + Hydrogen sulfide => L-Cysteine. O-Acetyl-L-serine + Hydrogen sulfide <=> L-Cysteine + Acetate (R00897, EC 2.5.1.47). Catalysed by cysteine synthase: cysK (OLW01_10670).

Reaction sequence 3 (genes listed for only part of it)
(1) L-Methionine => S-Adenosyl-L-methionine. Orthophosphate + Diphosphate + S-Adenosyl-L-methionine <=> ATP + L-Methionine + H2O (R00177, EC 2.5.1.6). Catalysed by S-adenosylmethionine synthetase: metK (OLW01_11125).
(2) S-Adenosyl-L-methionine => S-Adenosyl-L-homocysteine. S-Adenosyl-L-methionine + DNA cytosine <=> S-Adenosyl-L-homocysteine + 5-Methylcytosine in DNA (R04858, EC 2.1.1.37). Catalysed by DNA (cytosine-5)-methyltransferase 1: OLW01_01210.
(3) S-Adenosyl-L-homocysteine => L-Homocysteine. S-Adenosyl-L-homocysteine + H2O <=> Adenosine + L-Homocysteine (R00192, EC 3.13.2.1). Catalysed by adenosylhomocysteinase: ahcY (OLW01_10530).
(4) L-Serine + L-Homocysteine => L-Cystathionine. Reaction R01290. No gene is listed for this step.

Further reactions
  S-Adenosyl-L-methionine => S-Adenosylmethioninamine. S-Adenosyl-L-methionine + H+ <=> S-Adenosylmethioninamine + CO2 (R00178, EC 4.1.1.50). Catalysed by S-adenosylmethionine decarboxylase: speD (OLW01_09185).
  S-Adenosylmethioninamine => 5'-Methylthioadenosine. S-Adenosylmethioninamine + Putrescine <=> 5'-Methylthioadenosine + Spermidine (R01920, EC 2.5.1.16). Catalysed by spermidine synthase: OLW01_12285, speE (OLW01_18345), OLW01_00525.
  5'-Methylthioadenosine => 5-Methylthio-D-ribose. 5'-Methylthioadenosine + H2O <=> Adenine + 5-Methylthio-D-ribose (R01401, EC 3.2.2.9). Catalysed by adenosylhomocysteine nucleosidase: mtnN (OLW01_10545).
  5'-Methylthioadenosine => S-Methyl-5-thio-D-ribose 1-phosphate. 5'-Methylthioadenosine + Orthophosphate <=> Adenine + S-Methyl-5-thio-D-ribose 1-phosphate (R01402, EC 2.4.2.28). Catalysed by purine-nucleoside/S-methyl-5'-thioadenosine phosphorylase / adenosine deaminase: pgeF (OLW01_16490).
  1,2-Dihydroxy-5-(methylthio)pent-1-en-3-one => 4-Methylthio-2-oxobutanoic acid. 1,2-Dihydroxy-5-(methylthio)pent-1-en-3-one + Oxygen <=> 4-Methylthio-2-oxobutanoic acid + Formate (R07364, EC 1.13.11.54). Catalysed by 1,2-dihydroxy-3-keto-5-methylthiopentene dioxygenase: OLW01_12040.
  S-Adenosyl-L-homocysteine => S-Ribosyl-L-homocysteine. S-Adenosyl-L-homocysteine + H2O <=> S-Ribosyl-L-homocysteine + Adenine (R00194, EC 3.2.2.9). Catalysed by adenosylhomocysteine nucleosidase: mtnN.
  Methanethiol => L-Methionine. O-Acetyl-L-homoserine + Methanethiol <=> L-Methionine + Acetate (R00651, EC 2.5.1.49). Catalysed by O-acetylhomoserine (thiol)-lyase: OLW01_11245, OLW01_13435, OLW01_13440.
  1,2-Dihydroxy-5-(methylthio)pent-1-en-3-one => 3-(Methylthio)propanoate. 1,2-Dihydroxy-5-(methylthio)pent-1-en-3-one + Oxygen <=> 3-(Methylthio)propanoate + Formate + CO (R07363, EC 1.13.11.53). Catalysed by 1,2-dihydroxy-3-keto-5-methylthiopentene dioxygenase: OLW01_12040.
  L-Homoserine => O-Acetyl-L-homoserine. Acetyl-CoA + L-Homoserine <=> CoA + O-Acetyl-L-homoserine (R01776, EC 2.3.1.31). Catalysed by homoserine O-succinyltransferase/O-acetyltransferase: metA.
  O-Acetyl-L-homoserine => L-Homocysteine. O-Acetyl-L-homoserine + Hydrogen sulfide <=> L-Homocysteine + Acetate (R01287, EC 2.5.1.49). Catalysed by O-acetylhomoserine (thiol)-lyase: OLW01_11245, OLW01_13435, OLW01_13440.
  O-Acetyl-L-homoserine => L-Homocysteine. O-Acetyl-L-homoserine + Thiosulfate + Thioredoxin + H+ <=> L-Homocysteine + Sulfite + Thioredoxin disulfide + Acetate (R02026). Catalysed by cystathionine gamma-synthase: metB; O-acetylhomoserine (thiol)-lyase: OLW01_11245, OLW01_13435, OLW01_13440.
  O-Acetyl-L-homoserine => L-Cystathionine. O-Acetyl-L-homoserine + L-Cysteine <=> L-Cystathionine + Acetate (R03217, EC 2.5.1.48). Catalysed by cystathionine gamma-synthase: metB.
  O-Succinyl-L-homoserine => 2-Oxobutanoate. O-Succinyl-L-homoserine + H2O <=> 2-Oxobutanoate + Succinate + Ammonia (R00999, EC 2.5.1.48). Catalysed by cystathionine gamma-synthase: metB.
  2-Oxobutanoate <=> (S)-2-Aminobutanoate. (S)-2-Aminobutanoate + 2-Oxoglutarate <=> 2-Oxobutanoate + L-Glutamate (R10991, EC 2.6.1.42). Catalysed by branched-chain amino acid aminotransferase: OLW01_13015.
  (S)-2-Aminobutanoate => gamma-L-Glutamyl-L-2-aminobutyrate. ATP + L-Glutamate + (S)-2-Aminobutanoate <=> ADP + Orthophosphate + gamma-L-Glutamyl-L-2-aminobutyrate (R10993, EC 6.3.2.2). Catalysed by glutamate---cysteine ligase: gshA (OLW01_09140).
  gamma-L-Glutamyl-L-2-aminobutyrate => Ophthalmate. ATP + gamma-L-Glutamyl-L-2-aminobutyrate + Glycine <=> ADP + Orthophosphate + Ophthalmate (R10994, EC 6.3.2.3). Catalysed by glutathione synthase: gshB (OLW01_07255).
  O-Succinyl-L-homoserine => L-Homocysteine. O-Succinyl-L-homoserine + Hydrogen sulfide <=> L-Homocysteine + Succinate (R01288, EC 2.5.1.48). Catalysed by cystathionine gamma-synthase: metB.
  L-Cysteine <=> Pyruvate. L-Cysteine + H2O <=> Hydrogen sulfide + Pyruvate + Ammonia (R00782, EC 4.4.1.13). Catalysed by cysteine-S-conjugate beta-lyase: OLW01_09195.
  3-Sulfino-L-alanine => 3-Sulfinylpyruvate. 3-Sulfino-L-alanine + 2-Oxoglutarate <=> 3-Sulfinylpyruvate + L-Glutamate (R02619, EC 2.6.1.1). Catalysed by aspartate aminotransferase: OLW01_07050.
  L-Cysteine <=> Mercaptopyruvate. L-Cysteine + 2-Oxoglutarate <=> Mercaptopyruvate + Glutamate (R00896, EC 2.6.1.1). Catalysed by aspartate aminotransferase: OLW01_07050.
  L-Cysteate <=> 3-Sulfopyruvate. L-Cysteate + 2-Oxoglutarate <=> 3-Sulfopyruvate + L-Glutamate (R02433, EC 2.6.1.1). Catalysed by aspartate aminotransferase: OLW01_07050.
  L-Cystine => Thiocysteine. L-Cystine + H2O <=> Pyruvate + Ammonia + Thiocysteine (R02408, EC 4.4.1.13). Catalysed by cysteine-S-conjugate beta-lyase: OLW01_09195.
  O-Phospho-L-serine <=> 3-Phosphonooxypyruvate. O-Phospho-L-serine + 2-Oxoglutarate <=> 3-Phosphonooxypyruvate + L-Glutamate (R04173, EC 2.6.1.52). Catalysed by phosphoserine aminotransferase: OLW01_05125, serC (OLW01_06415).
  3-Phosphonooxypyruvate <=> 3-Phospho-D-glycerate. 3-Phospho-D-glycerate + NAD+ <=> 3-Phosphonooxypyruvate + NADH + H+ (R01513, EC 1.1.1.95). Catalysed by D-3-phosphoglycerate dehydrogenase / 2-oxoglutarate reductase: serA (OLW01_02620), OLW01_05120.
  O-Phospho-L-serine => L-Cysteine. O-Phospho-L-serine + Hydrogen sulfide <=> L-Cysteine + Orthophosphate (R07274, EC 2.5.1.47). Catalysed by cysteine synthase: cysK.
  (2R)-3-Sulfolactate <=> 3-Sulfopyruvate. (2R)-3-Sulfolactate + NAD+ <=> 3-Sulfopyruvate + NADH + H+ (R07136, EC 1.1.1.37). Catalysed by malate dehydrogenase: mdh (OLW01_12010).

This pathway is Cysteine and methionine metabolism - Catenovulum adriaticum.
KEGG pathway catt00270
Class: Metabolism > Amino acid metabolism

Modules complete in this genome
  Cysteine biosynthesis, serine => cysteine (M00021)
  Methionine biosynthesis, aspartate => homoserine => methionine (M00017)
